Organism: Cucumis sativus L.
Source: MapMan bin assignment (PLAZA 5.0)

Voltage-gated anion channel (5):
CsaV3_1G031550, CsaV3_4G035040, CsaV3_6G036180, CsaV3_3G041720, CsaV3_2G016770

Outer membrane porin (1):
CsaV3_6G031380

Outer membrane porin (1):
CsaV3_6G047600

Outer membrane porin (1):
CsaV3_3G045020

Outer membrane porin (1):
CsaV3_6G037260

Outer membrane porin (3):
CsaV3_4G030390, CsaV3_3G001990, CsaV3_3G032440

MapMan bin: Solute transport > porins
Identifier: 24.4
Parent bin: Solute transport
Child terms with annotated genes: Solute transport > porins > voltage-gated anion channel (VDAC) (5); Solute transport > porins > outer membrane porin (OEP21) (1); Solute transport > porins > outer membrane porin (OEP23) (1); Solute transport > porins > outer membrane porin (OEP24) (1); Solute transport > porins > outer membrane porin (OEP37) (1); Solute transport > porins > outer membrane porin (OEP40) (3)
